Prephenate biosynthesis in Pseudoalteromonas espejiana

Class: Metabolic intermediate biosynthesis. Proteins placed by automatic annotation (unreviewed entries).

Sub-pathway: prephenate from chorismate
Step 1 of 1: chorismate mutase (EC 5.4.99.5); prephenate dehydratase (EC 4.2.1.51). Genes: pheA (PES01_29500, A0A510XYJ0)
  chorismate = prephenate [RHEA:13897]
  prephenate + H(+) = 3-phenylpyruvate + CO2 + H2O [RHEA:21648]

Not placed at a step:
Other members. Genes: tyrA (PES01_29490, A0A510XYH0)
